3,4-dihydroxybenzoate biosynthesis in Rhizocola hellebori

Class: Aromatic compound metabolism. Proteins placed by automatic annotation (unreviewed entries).

Sub-pathway: 3,4-dihydroxybenzoate from 3-dehydroquinate
Step 2 of 2: 3-dehydroshikimate dehydratase (EC 4.2.1.118). Genes: Rhe02_60000 (A0A8J3VJF0)
  3-dehydroshikimate = 3,4-dihydroxybenzoate + H2O [RHEA:24848]
